Metabolic network maranas_iVS941_2 of Methanosarcina acetivorans (strain ATCC 35395 / DSM 2834 / JCM 12185 / C2A): one group of reactions.

- Mg-protoporphyrin IX magnesium-lyase (MPML): ADP + Magnesium protoporphyrin + phosphate <=> protoporphyrin IX + ATP + Mg(2+) + H2O [cytoplasm]
- Cobaltochelatase (COCHL): ATP + Hydrogenobyrinate a,c diamide + Co(2+) + H2O => ADP + Cob(II)yrinate a,c diamide + phosphate [cytoplasm]

Group: Ligases: forming nitrogen-metal bonds (EC 6.6)
